MapMan bin: Coenzyme metabolism > NAD/NADP biosynthesis > Preiss-Handler salvage pathway
Species: Manihot esculenta
Database: MapMan bin assignment (MapMan store resource 540)
Identifier: 7.9.2
Parent bin: Coenzyme metabolism > NAD/NADP biosynthesis
Child terms with annotated genes: Coenzyme metabolism > NAD/NADP biosynthesis > Preiss-Handler salvage pathway > nicotinamidase (NIC) (4); Coenzyme metabolism > NAD/NADP biosynthesis > Preiss-Handler salvage pathway > nicotinate phosphoribosyltransferase (NAPRT) (1)

Coenzyme metabolism > NAD/NADP biosynthesis > Preiss-Handler salvage pathway > nicotinamidase (NIC) (4):
LOC110618802 LOC110628519 LOC110601536 LOC110630470

Coenzyme metabolism > NAD/NADP biosynthesis > Preiss-Handler salvage pathway > nicotinate phosphoribosyltransferase (NAPRT) (1):
LOC110628625
